Tricarboxylic acid cycle in Pseudomonas kairouanensis

Class: Carbohydrate metabolism. Proteins placed by automatic annotation (unreviewed entries).

Sub-pathway: succinate from succinyl-CoA (ligase route)
Step 1 of 1: succinate--CoA ligase (ADP-forming) (EC 6.2.1.5); succinate--CoA ligase (GDP-forming) (EC 6.2.1.4). Genes: sucC (DYL59_03370, A0A4Z0AZA3), sucD (DYL59_03375, A0A4Z0B0J4)
  succinate + ATP + CoA = succinyl-CoA + ADP + phosphate [RHEA:17661]
  GTP + succinate + CoA = succinyl-CoA + GDP + phosphate [RHEA:22120]

Sub-pathway: fumarate from succinate (eukaryal route)
Step 1 of 1: succinate dehydrogenase (EC 1.3.5.1). Genes: DYL59_03345 (A0A4Z0B0Q6)
  a quinone + succinate = fumarate + a quinol [RHEA:40523]

Sub-pathway: (S)-malate from fumarate
Step 1 of 1: fumarate hydratase (EC 4.2.1.2). Genes: fumC (DYL59_14280, A0A4Z0AR07), fumC (DYL59_13650, A0A4Z0ARA6), fumC (DYL59_00655, A0A4Z0B0C5)
  (S)-malate = fumarate + H2O [RHEA:12460]

Sub-pathway: oxaloacetate from (S)-malate (quinone route)
Step 1 of 1: malate dehydrogenase (quinone) (EC 1.1.5.4). Genes: mqo (DYL59_02430, A0A4Z0B0T1), mqo (DYL59_00800, A0A4Z0B1F8)
  (S)-malate + a quinone = a quinol + oxaloacetate [RHEA:46012]

Sub-pathway: isocitrate from oxaloacetate
Step 1 of 2: citrate synthase (unknown stereospecificity) (EC 2.3.3.16); citrate (Si)-synthase (EC 2.3.3.1). Genes: gltA (DYL59_03330, A0A4Z0B1A7)
  oxaloacetate + acetyl-CoA + H2O = citrate + CoA + H(+) [RHEA:16845]
Step 1 of 2: citrate synthase (unknown stereospecificity) (EC 2.3.3.16); citrate (Si)-synthase (EC 2.3.3.1); 2-methylcitrate synthase (EC 2.3.3.5). Genes: DYL59_07110 (A0A4Z0AXA2)
  oxaloacetate + acetyl-CoA + H2O = citrate + CoA + H(+) [RHEA:16845]
  propanoyl-CoA + oxaloacetate + H2O = (2S,3S)-2-methylcitrate + CoA + H(+) [RHEA:23780]
Step 2 of 2: aconitate hydratase (EC 4.2.1.3). Genes: acnA (DYL59_06260, A0A4Z0AXN2)
  citrate = D-threo-isocitrate [RHEA:10336]
Step 2 of 2: aconitate hydratase (EC 4.2.1.3); 2-methylisocitrate dehydratase (EC 4.2.1.99). Genes: acnB (DYL59_07980, A0A4Z0AWC1)
  citrate = D-threo-isocitrate [RHEA:10336]
  (2S,3R)-3-hydroxybutane-1,2,3-tricarboxylate = 2-methyl-cis-aconitate + H2O [RHEA:17941]

Not placed at a step:
Other members. Genes: sdhD (DYL59_03340, A0A4Z0AZC9)
